# Polyamine metabolism > polyamine degradation > FAD-dependent polyamine oxidase activities > polyamine oxidase (PAO5)

Organism: Carica papaya
Source: MapMan bin assignment (PLAZA 5.0)

Genes assigned to this bin (1):
- Cpa.g.sc61.52

Identifier: 8.5.2.3
Parent bin: Polyamine metabolism > polyamine degradation > FAD-dependent polyamine oxidase activities
